Chlorophyll cycle

Organism: Saccharum spontaneum
Source: Plant Reactome R-SSP-1119320; GO: chlorophyll cycle (GO:0033354)

Inferred computationally, by protein orthology, from the curated rice pathway; names of forms and residue numbers follow that pathway's proteins.

Part of: Cofactor biosyntheses

Steps:

1. chlorophyll a+diphosphate->chlorophyllide a+phytyl-PP
Reaction: chlorophyll a + PPi -> chlorophyllide a + phytyl-PP
Compartment: plastid stroma
Where:
  phytyl-PP = (E)-3,7,11,15-tetramethylhexadec-2-en-1-yl diphosphate